# AIL7 targets

Organism: Arabidopsis thaliana
Source: PlantRegMap
Method: promoter motif matches that lie in conserved elements or pass the FunTFBS conservation filter

Targets with a functional binding site (FunTFBS) (13):
AT3G57680, RAD5, AT1G21560, AT3G61826, AT3G61827, AT3G01324, ATMG01120, AT2G24830, AT1G06630, AT5G22760, AT4G10613, AT5G11350, AT5G51250

Targets with a motif in a conserved element (130):
AT5G18630 UPS1 AT5G48575 AT4G23840 AT3G63210 AT1G15270 AT3G02080 PPa4 GT18 PPX1 APM1 AT5G08780 TPL RIP2 PnsL2 LD GPAT9 AT1G71460 AT4G31170 AT3G06040 AT3G05425 AT1G53380 AT1G61790 AT5G56140 LINC4
AT5G65490 PHO1;H1 MPPBETA AT5G20660 YLMG2 DTA4 MIR394b MCT2 ATG18C AT4G36170 AT1G71470 AT4G39680 AT3G56750 PEX12 AT5G02070 EMB269 SKL2 AT1G62020 VPS9A CBP20 IDD7 ATCG00905 AT2G07673 MIR169m AT5G41810
AT1G15280 OFP5 MGT3 XCP1 AT4G32050 AT1G61780 PHT4;2 AT1G70209 AT3G12260 LAX2 SYNC3 ATBCAT-5 AT1G18430 AUG7 AT1G14345 HA5 AT1G07100 ATMG01130 PLA2-ALPHA AT1G48598 AT3G13277 AT1G31790 CKL2 AT1G10890 GPX4
HTA9 AT3G57480 EMB1789 MIR169n AT4G17150 AT5G08310 AT2G42320 AT5G56940 AT1G13880 AT3G15780 NLM1 AT1G75590 AT4G19420 AT4G33100 PMEAMT PDE135 TAF2 Tudor1 ADG1 ATMG01400 TMM AT4G21720 BRM AT3G07250 TAF14
RS2Z32 TBL42 AT4G01890 AT5G16610 ATMG01030 TUB9 CLE17 DRL1 AT2G07701 AT1G20420 NAGS1 AT3G10200 UBP1 AT3G26360 ERF7 CHR17 AT3G08960 AT3G61678 ATMG01110 AT3G54980 CBSX4 AT3G14170 PRPL28 AT1G14200 ATMG01390
TAF15b AT1G44414 AT4G38670 ATCG01230 AT1G79290

Transcription factor gene: AT5G65510
Family: AP2
Product: AINTEGUMENTA-like 7
